5-phospho-alpha-D-ribose 1-diphosphate biosynthesis in Pseudomonas vranovensis

Class: Metabolic intermediate biosynthesis. Proteins placed by automatic annotation (unreviewed entries).

Sub-pathway: 5-phospho-alpha-D-ribose 1-diphosphate from D-ribose 5-phosphate (route I)
Step 1 of 1: ribose-phosphate diphosphokinase (EC 2.7.6.1). Genes: prs (BHU25_01150, A0A423E0P0)
  D-ribose 5-phosphate + ATP = 5-phospho-alpha-D-ribose 1-diphosphate + AMP + H(+) [RHEA:15609]

Sub-pathway: 5-phospho-alpha-D-ribose 1-diphosphate from D-ribose 5-phosphate (route II)
Step 3 of 3: ribose 1,5-bisphosphate phosphokinase (EC 2.7.4.23). Genes: phnN (BHU25_24370, A0A423CTY3)
  alpha-D-ribose 1,5-bisphosphate + ATP = 5-phospho-alpha-D-ribose 1-diphosphate + ADP [RHEA:20109]
